LPS core biosynthesis in Roseinatronobacter bogoriensis subsp. barguzinensis

Class: Bacterial outer membrane biogenesis. Proteins placed by automatic annotation (unreviewed entries).

Member: lipid IVA 3-deoxy-D-manno-octulosonic acid transferase (EC 2.4.99.12). Genes: BG454_14690 (A0A2K8KBV7)
  lipid IVA (E. coli) + CMP-3-deoxy-beta-D-manno-octulosonate = alpha-Kdo-(2->6)-lipid IVA (E. coli) + CMP + H(+) [RHEA:28066]
